One subsystem of EMBL GEMs Nocardia paucivorans NBRC 100373, a genome-scale metabolic model of Nocardia paucivorans NBRC 100373: 16 reactions and 12 genes.
The model file names no subsystems; reactions are grouped by the subsystem or pathway that their identifiers have in BiGG, VMH, KEGG or MetaCyc, so a group may be only a fragment of its pathway.

reaction | equation | compartment | EC | gene rule | PMID
Homoserine O trans acetylase | Acetyl-CoA + L-Homoserine <=> CoA + O Acetyl L homoserine | cytosol | 2.3.1.31 | WP_051132820.1 | -
O acetylhomoserine  thiol  lyase | Hydrogen sulfide + O Acetyl L homoserine => Acetate + H+ + L-Homocysteine | cytosol | 2.5.1.49 | - | -
Adenosylhomocysteinase | S-Adenosyl-L-homocysteine + H2O <=> Adenosine + L-Homocysteine | cytosol | 3.3.1.1 | WP_040791775.1 | -
Cystathionine beta synthase | L-Homocysteine + L-Serine => L-Cystathionine + H2O | cytosol | 4.2.1.22 | WP_040792041.1 or WP_040792087.1 | -
Cystathionine b-lyase | L-Cystathionine + H2O => L-Homocysteine + Ammonium + Pyruvate | cytosol | 4.4.1.8 | WP_040792289.1 | -
Homocysteine S-methyltransferase | S-Adenosyl-L-methionine + L-Homocysteine => S-Adenosyl-L-homocysteine + H+ + L-Methionine | cytosol | 2.1.1.10 | WP_040792742.1 | -
Cytosine 5 methyltransferase | S-Adenosyl-L-methionine + Cytosine <=> S-Adenosyl-L-homocysteine + H+ + 5-Methylcytosine | cytosol | 2.1.1.37 | - | -
Methionine adenosyltransferase | ATP + H2O + L-Methionine => S-Adenosyl-L-methionine + Phosphate + Diphosphate | cytosol | 2.5.1.6 | WP_040791058.1 | -
Methionine oxidation (spontaneous) | Hydrogen peroxide + L-Methionine => H2O + L-Methionine Sulfoxide | cytosol | - | none (spontaneous) | -
L-methionine-S-oxide reductase | L-Methionine Sulfoxide + Reduced thioredoxin => H2O + L-Methionine + Oxidized thioredoxin | cytosol | 1.8.4.14 | WP_040789686.1 | -
Methionine oxidation 2 (spontaneous) | Hydrogen peroxide + L-Methionine => H2O + L-methionine-R-sulfoxide | cytosol | - | none (spontaneous) | -
L-methionine-R-sulfoxide reductase | L-methionine-R-sulfoxide + Reduced thioredoxin => H2O + L-Methionine + Oxidized thioredoxin | cytosol | 1.8.4.14 | WP_040791125.1 | -
Methionine synthase | 5-Methyltetrahydrofolate + L-Homocysteine => H+ + L-Methionine + 5,6,7,8-Tetrahydrofolate | cytosol | 2.1.1.13 | WP_040790996.1 | -
Homoserine O-succinyltransferase | L-Homoserine + Succinyl-CoA => CoA + O-Succinyl-L-homoserine | cytosol | 2.3.1.46 | - | -
O-succinylhomoserine lyase (L-cysteine) | L-Cysteine + O-Succinyl-L-homoserine => L-Cystathionine + H+ + Succinate | cytosol | 2.5.1.48 | WP_040792039.1 and WP_040792895.1 | -
O succinylhomoserine lyase  elimination   reversible | H2O + O-Succinyl-L-homoserine => 2-Oxobutanoate + H+ + Ammonium + Succinate | cytosol | 4.2.99.9 | WP_040792039.1 and WP_040792895.1 | -

Genes: WP_040791775.1, WP_040792289.1, WP_040792041.1, WP_040792087.1, WP_040792742.1, WP_051132820.1, WP_040791058.1, WP_040790996.1, WP_040789686.1, WP_040791125.1, WP_040792039.1, WP_040792895.1

Subsystem: Methionine Metabolism